Organism: Citrus clementina
Source: MapMan bin assignment (PLAZA 5.0)

Genes assigned to this bin (2):
- LOC18038185 (endoplasmic reticulum-Golgi intermediate compartment protein 3)
- LOC18041322 (endoplasmic reticulum-Golgi intermediate compartment protein 3)

MapMan bin: Vesicle trafficking > Golgi-ER retrograde trafficking > protein cargo receptor activities > cargo receptor (ERV-A)
Identifier: 22.2.2.1
Parent bin: Vesicle trafficking > Golgi-ER retrograde trafficking > protein cargo receptor activities
